Organism: Paramesorhizobium leguminum. Proteins placed by automatic annotation (unreviewed entries).

Member: glycerol-3-phosphate dehydrogenase [NAD(P)(+)] (EC 1.1.1.94); glycerol-3-phosphate dehydrogenase (NAD(+)) (EC 1.1.1.8). Genes: gpsA (C7477_10524, A0A318T736)
  sn-glycerol 3-phosphate + NAD(+) = dihydroxyacetone phosphate + NADH + H(+) [RHEA:11092]
  sn-glycerol 3-phosphate + NADP(+) = dihydroxyacetone phosphate + NADPH + H(+) [RHEA:11096]

Pathway: glycerophospholipid metabolism (membrane lipid metabolism) in Paramesorhizobium leguminum.
